Organism: Epilithonimonas mollis. Proteins placed by automatic annotation (unreviewed entries).

Sub-pathway: AMP from IMP
Step 1 of 2: adenylosuccinate synthase (EC 6.3.4.4). Genes: purA (SAMN05444371_0951, A0A1M6P9R9)
  IMP + L-aspartate + GTP = N(6)-(1,2-dicarboxyethyl)-AMP + GDP + phosphate + 2 H(+) [RHEA:15753]
Step 2 of 2: adenylosuccinate lyase (EC 4.3.2.2). Genes: SAMN05444371_3177 (A0A1M6U7C3)
  N(6)-(1,2-dicarboxyethyl)-AMP = fumarate + AMP [RHEA:16853]
  (2S)-2-[5-amino-1-(5-phospho-beta-D-ribosyl)imidazole-4-carboxamido]succinate = 5-amino-1-(5-phospho-beta-D-ribosyl)imidazole-4-carboxamide + fumarate [RHEA:23920]

Pathway: AMP biosynthesis via de novo pathway (purine metabolism) in Epilithonimonas mollis.
